Selenocysteinyl-tRNA(Sec) biosynthesis in Bradyrhizobium amphicarpaeae

Class: Aminoacyl-tRNA biosynthesis. Proteins placed by automatic annotation (unreviewed entries).

Sub-pathway: L-seryl-tRNA(Sec) from L-serine and tRNA(Sec)
Step 1 of 1: serine--tRNA ligase (EC 6.1.1.11). Genes: serS (CIT40_16220, A0A2U8PUA2)
  tRNA(Sec) + L-serine + ATP = L-seryl-tRNA(Sec) + AMP + diphosphate + H(+) [RHEA:42580]
  tRNA(Ser) + L-serine + ATP = L-seryl-tRNA(Ser) + AMP + diphosphate + H(+) [RHEA:12292]
